Organism: Zestomonas carbonaria. Proteins placed by automatic annotation (unreviewed entries).

Member: cellulose synthase (UDP-forming) (EC 2.4.1.12). Genes: bcsA (PSEWESI4_03918, A0A7U7ERY7)
  [(1->4)-beta-D-glucosyl](n) + UDP-alpha-D-glucose = [(1->4)-beta-D-glucosyl](n+1) + UDP + H(+) [RHEA:19929]
Other members. Genes: bcsB (PSEWESI4_03919, A0A7U7ER54), bcsC (PSEWESI4_03921, A0A7U7IAQ0)

Pathway: bacterial cellulose biosynthesis (glycan metabolism) in Zestomonas carbonaria.
